# Ribosome biogenesis in eukaryotes - Cotesia typhae
KEGG pathway ctyp03008
Organism: Cotesia typhae (Eukaryotes > Animals > Insects > Hymenoptera)
Projected from a reference pathway through KEGG orthologs, so not all of it need apply to this organism.
Only part of this genome's gene assignments is listed here.
Class: Genetic Information Processing > Translation

Genes
Pop1 (141530308): (RefSeq) POP1 ribonuclease P/MRP subunit [K01164; EC 3.1.26.5]
141529260: small subunit ribosomal RNA [K01979]
141530280: small subunit ribosomal RNA [K01979]
141532143: large subunit ribosomal RNA [K01982]
141525129: 5.8S ribosomal RNA [K01986]
141526592: 5.8S ribosomal RNA [K01986]
Ckiialpha (141536957): (RefSeq) casein kinase II subunit alpha isoform X1 [K03097; EC 2.7.11.1]
Ckiibeta (141536061): casein kinase II subunit beta [K03115]
Eif6 (141527318): translation initiation factor 6 [K03264]
Pop5 (141531670): (RefSeq) POP5 ribonuclease P/MRP subunit [K03537; EC 3.1.26.5]
Pop4 (141528365): (RefSeq) ribonuclease P/MRP subunit POP4 [K03538; EC 3.1.26.5]
Drosha (141536248): (RefSeq) ribonuclease 3 drosha [K03685; EC 3.1.26.3]
Non1 (141529058): nucleolar GTP-binding protein [K06943]
Riok1 (141530700): (RefSeq) RIO kinase 1 [K07178; EC 2.7.11.1]
Riok2 (141532883): (RefSeq) RIO kinase 2 [K07179; EC 2.7.11.1]
Nmd3 (141535287): 60S ribosomal export protein NMD3 [K07562]
Ran (141530123): (RefSeq) RAN, member RAS oncogene family [K07936]
Rtc1 (141530097): RNA 3'-terminal phosphate cyclase-like protein [K11108]
Nhp2 (141528155): H/ACA ribonucleoprotein complex subunit 2 [K11129]
Nop10 (141531329): H/ACA ribonucleoprotein complex subunit 3 [K11130]
Nop60b (141525618): H/ACA ribonucleoprotein complex subunit 4 [K11131; EC 5.4.99.-]
141536981: RNA-binding protein NOB1 [K11883]
Pcm (141534204): 5'-3' exoribonuclease 1 [K12618; EC 3.1.13.-]
Rat1 (141530704): 5'-3' exoribonuclease 2 [K12619; EC 3.1.13.-]
Hoip (141527055): (RefSeq) NHP2-like protein 1 hoip [K12845]
141533239: oligoribonuclease [K13288; EC 3.1.-.-]
Nxt1 (141534535): NTF2-related export protein 1/2 [K14285]
Emb (141535326): exportin-1 [K14290]
L(1)g0020 (141528273): N-acetyltransferase 10 [K14521; EC 2.3.1.-]
141534447: uncharacterized protein LOC141534447 [K14523; EC 3.1.26.5]
Rpp25 (141531660): (RefSeq) ribonuclease P protein subunit Rpp25 isoform X1 [K14525; EC 3.1.26.5]
Rpp20 (141526268): (RefSeq) ribonuclease P protein subunit p20 [K14527; EC 3.1.26.5]
141536932: ribonuclease P protein subunit p40-like [K14530; EC 3.1.26.5]
141534465: ribosome assembly protein 1 [K14536; EC 3.6.5.-]
Ns2 (141533366): nuclear GTP-binding protein [K14537]
Ns1 (141534191): nuclear GTP-binding protein [K14538]
Ns3 (141534781): large subunit GTPase 1 [K14539; EC 3.6.1.-]
Mat89ba (141524985): U3 small nucleolar RNA-associated protein 22 [K14544]
141526826: ribosomal RNA-processing protein 7 [K14545]
L(3)72dn (141535811): U3 small nucleolar RNA-associated protein 4 [K14548]
141532505: U3 small nucleolar RNA-associated protein 15 [K14549]
L(2)05287 (141524632): NET1-associated nuclear protein 1 (U3 small nucleolar RNA-associated protein 17) [K14552]
Wcd (141529876): U3 small nucleolar RNA-associated protein 18 [K14553]
141529213: U3 small nucleolar RNA-associated protein 21 [K14554]
141531950: U3 small nucleolar RNA-associated protein 13 [K14555]
141530796: U3 small nucleolar RNA-associated protein 12 [K14556]
141525530: periodic tryptophan protein 2 [K14558]
141529595: U3 small nucleolar RNA-associated protein MPP10 [K14559]
141524311: U3 small nucleolar ribonucleoprotein protein IMP3 [K14560]
141535522: U3 small nucleolar ribonucleoprotein protein IMP4 [K14561]
Fib (141524756): rRNA 2'-O-methyltransferase fibrillarin [K14563; EC 2.1.1.-]
Nop56 (141533826): nucleolar protein 56 [K14564]
Nop5 (141538348): nucleolar protein 58 [K14565]
Bka (141528644): U3 small nucleolar RNA-associated protein 24 [K14566]
141535984: U3 small nucleolar RNA-associated protein 14 [K14567]
141534368: ribosomal RNA small subunit methyltransferase NEP1-like [K14568; EC 2.1.1.260]
141535392: LOW QUALITY PROTEIN: ribosomal RNA small subunit methyltransferase NEP1-like [K14568; EC 2.1.1.260]
141535157: ribosome biogenesis protein BMS1 [K14569]
Smid (141529435): ribosome biogenesis ATPase [K14571]
141532577: midasin [K14572]
141536343: nucleolar protein 4 [K14573]
Sbds (141531796): ribosome maturation protein SDO1 [K14574]
141529563: ATPase family gene 2 protein homolog A [K14575]
Ak6 (141529998): (RefSeq) adenylate kinase isoenzyme 6 [K18532; EC 2.7.4.3]
